Organism: Carboxydocella thermautotrophica DSM 16521. Proteins placed by automatic annotation (unreviewed entries).

Sub-pathway: chorismate from D-erythrose 4-phosphate and phosphoenolpyruvate
Step 2 of 7: 3-dehydroquinate synthase (EC 4.2.3.4). Genes: aroB (SAMN02745885_01997, A0A1T4RAE5)
  7-phospho-2-dehydro-3-deoxy-D-arabino-heptonate = 3-dehydroquinate + phosphate [RHEA:21968]
Step 3 of 7: 3-dehydroquinate dehydratase (EC 4.2.1.10). Genes: aroQ (SAMN02745885_02524, A0A1T4S950)
  3-dehydroquinate = 3-dehydroshikimate + H2O [RHEA:21096]
Step 4 of 7: shikimate dehydrogenase (NADP(+)) (EC 1.1.1.25). Genes: aroE (SAMN02745885_02013, A0A1T4RAS0)
  shikimate + NADP(+) = 3-dehydroshikimate + NADPH + H(+) [RHEA:17737]
Step 5 of 7: shikimate kinase (EC 2.7.1.71). Genes: aroK (SAMN02745885_01998, A0A1T4RA49)
  shikimate + ATP = 3-phosphoshikimate + ADP + H(+) [RHEA:13121]
Step 6 of 7: 3-phosphoshikimate 1-carboxyvinyltransferase (EC 2.5.1.19). Genes: aroA (SAMN02745885_02258, A0A1T4RUG6)
  3-phosphoshikimate + phosphoenolpyruvate = 5-O-(1-carboxyvinyl)-3-phosphoshikimate + phosphate [RHEA:21256]
Step 7 of 7: chorismate synthase (EC 4.2.3.5). Genes: aroC (SAMN02745885_01999, A0A1T4R9Q0)
  5-O-(1-carboxyvinyl)-3-phosphoshikimate = chorismate + phosphate [RHEA:21020]

Pathway: chorismate biosynthesis (metabolic intermediate biosynthesis) in Carboxydocella thermautotrophica DSM 16521.
